# Carbon fixation in photosynthetic organisms - Haliscomenobacter hydrossis
KEGG pathway hhy00710
Organism: Haliscomenobacter hydrossis (Prokaryotes > Bacteria > Bacteroidota > Haliscomenobacter)
The steps and any description are KEGG's general ones. This genome's genes are matched to them by orthology.
Class: Metabolism > Energy metabolism

## CAM (Crassulacean acid metabolism), light (module M00169, complete in this genome)
1. (S)-Malate <=> Pyruvate + CO2. (S)-Malate + NADP+ <=> Pyruvate + CO2 + NADPH + H+ (R00216, EC 1.1.1.40). Catalysed by malate dehydrogenase (oxaloacetate-decarboxylating)(NADP+): Halhy_0444.
2. Pyruvate => Phosphoenolpyruvate. ATP + Pyruvate + Orthophosphate <=> AMP + Phosphoenolpyruvate + Diphosphate (R00206, EC 2.7.9.1). Catalysed by pyruvate, orthophosphate dikinase: Halhy_5331.

## Reductive pentose phosphate cycle (Calvin cycle) (module M00165, partly present)
1. CO2 + D-Ribulose 1,5-bisphosphate => 3-Phospho-D-glycerate. Reaction R00024. No gene is listed for this step.
2. 3-Phospho-D-glycerate => 3-Phospho-D-glyceroyl phosphate. ATP + 3-Phospho-D-glycerate <=> ADP + 3-Phospho-D-glyceroyl phosphate (R01512, EC 2.7.2.3). Catalysed by phosphoglycerate kinase: Halhy_0661.
3. 3-Phospho-D-glyceroyl phosphate => D-Glyceraldehyde 3-phosphate. D-Glyceraldehyde 3-phosphate + Orthophosphate + NAD+ <=> 3-Phospho-D-glyceroyl phosphate + NADH + H+ (R01061, EC 1.2.1.12). Catalysed by glyceraldehyde 3-phosphate dehydrogenase (phosphorylating): Halhy_0662.
4. D-Glyceraldehyde 3-phosphate <=> Glycerone phosphate (R01015, EC 5.3.1.1). Catalysed by triosephosphate isomerase (TIM): Halhy_5239.
5. D-Glyceraldehyde 3-phosphate + Glycerone phosphate => D-Fructose 1,6-bisphosphate. D-Fructose 1,6-bisphosphate <=> Glycerone phosphate + D-Glyceraldehyde 3-phosphate (R01068, EC 4.1.2.13). Catalysed by fructose-bisphosphate aldolase, class II: Halhy_5881, Halhy_5185.
6. D-Fructose 1,6-bisphosphate => D-Fructose 6-phosphate. D-Fructose 1,6-bisphosphate + H2O <=> D-Fructose 6-phosphate + Orthophosphate (R00762, EC 3.1.3.11). Catalysed by fructose-1,6-bisphosphatase I: Halhy_1221.
7. D-Fructose 6-phosphate + D-Glyceraldehyde 3-phosphate <=> D-Erythrose 4-phosphate + D-Xylulose 5-phosphate (R01067, EC 2.2.1.1). Catalysed by transketolase: Halhy_0337.
8. D-Erythrose 4-phosphate + Glycerone phosphate => Sedoheptulose 1,7-bisphosphate. Sedoheptulose 1,7-bisphosphate <=> Glycerone phosphate + D-Erythrose 4-phosphate (R01829, EC 4.1.2.13). Catalysed by fructose-bisphosphate aldolase, class II: Halhy_5881, Halhy_5185.
9. From the product of step 7: D-Erythrose 4-phosphate + D-Fructose 6-phosphate => Sedoheptulose 7-phosphate + D-Glyceraldehyde 3-phosphate. Sedoheptulose 7-phosphate + D-Glyceraldehyde 3-phosphate <=> D-Erythrose 4-phosphate + D-Fructose 6-phosphate (R08575, EC 2.2.1.2). Catalysed by transaldolase: Halhy_0294.
10. From the product of step 8: Sedoheptulose 1,7-bisphosphate => Sedoheptulose 7-phosphate. Reaction R01845. No gene is listed for this step.
11. Sedoheptulose 7-phosphate + D-Glyceraldehyde 3-phosphate <=> D-Ribose 5-phosphate + D-Xylulose 5-phosphate (R01641, EC 2.2.1.1). Catalysed by transketolase: Halhy_0337.
12. D-Ribose 5-phosphate <=> D-Ribulose 5-phosphate (R01056, EC 5.3.1.6). Catalysed by ribose 5-phosphate isomerase B: Halhy_3049, Halhy_2653.
13. From the product of step 11: D-Xylulose 5-phosphate => D-Ribulose 5-phosphate. D-Ribulose 5-phosphate <=> D-Xylulose 5-phosphate (R01529, EC 5.1.3.1). Catalysed by ribulose-phosphate 3-epimerase: Halhy_1842.
14. D-Ribulose 5-phosphate => D-Ribulose 1,5-bisphosphate. Reaction R01523. No gene is listed for this step.

## Further reactions
* Oxaloacetate => (S)-Malate. (S)-Malate + NAD+ <=> Oxaloacetate + NADH + H+ (R00342, EC 1.1.1.37). Catalysed by malate dehydrogenase: Halhy_0859.

## Modules complete in this genome
* CAM (Crassulacean acid metabolism), light (M00169)
